Membrane Lipid Metabolism in Terrimicrobium sacchariphilum NM 5
Subsystem of EMBL GEMs Terrimicrobium sacchariphilum NM 5, a genome-scale metabolic model of Terrimicrobium sacchariphilum NM 5. It holds 27 reactions and 19 genes.
The model file names no subsystems; reactions are grouped by the subsystem or pathway that their identifiers have in BiGG, VMH, KEGG or MetaCyc, so a group may be only a fragment of its pathway.

- FAD + Stearoyl-CoA (n-C18:0CoA) <=> FADH2 + Trans-Octadec-2-enoyl-CoA in the cytosol. Acyl-CoA dehydrogenase (octadecanoyl-CoA), no gene assigned.
- Octadecenoyl-CoA (n-C18:1CoA) <=> Trans-Octadec-2-enoyl-CoA in the cytosol. 3-cis-2-trans-enoyl-CoA isomerase (EC 5.3.3.8), encoded by WP_075080903.1.
- (S)-3-Hydroxyoctadecanoyl-CoA <=> H2O + Trans-Octadec-2-enoyl-CoA in the cytosol. 3-hydroxyacyl-CoA dehydratase (3-hydroxyoctadecanoyl-CoA) (EC 4.2.1.134), no gene assigned.
- Tetradecenoyl-CoA (n-C14:1CoA) <=> Trans-Tetradec-2-enoyl-CoA in the cytosol. 3-cis-2-trans-enoyl-CoA isomerase (EC 5.3.3.8), encoded by WP_075080903.1.
- (S)-3-Hydroxytetradecanoyl-CoA <=> H2O + Trans-Tetradec-2-enoyl-CoA in the cytosol. 3-hydroxyacyl-CoA dehydratase (3-hydroxytetradecanoyl-CoA) (EC 4.2.1.74), no gene assigned.
- Hexadecenoyl-CoA (n-C16:1CoA) <=> Trans-Hexadec-2-enoyl-CoA in the cytosol. 3-cis-2-trans-enoyl-CoA isomerase (EC 5.3.3.8), encoded by WP_075080903.1.
- FAD + Palmitoyl-CoA (n-C16:0CoA) <=> FADH2 + Trans-Hexadec-2-enoyl-CoA in the cytosol. Acyl-CoA dehydrogenase (hexadecanoyl-CoA) (EC 1.3.99.3), no gene assigned.
- (S)-3-Hydroxytetradecanoyl-CoA + NAD+ => 3-Oxotetradecanoyl-CoA + H+ + NADH in the cytosol. 3-hydroxyacyl-CoA dehydrogenase (3-oxotetradecanoyl-CoA) (EC 1.1.1.35), encoded by WP_075080903.1.
- (S)-3-Hydroxyoctadecanoyl-CoA + NAD+ => 3-Oxooctadecanoyl-CoA + H+ + NADH in the cytosol. 3-hydroxyacyl-CoA dehydrogenase (3-oxooctadecanoyl-CoA) (EC 1.1.1.35), encoded by WP_075080903.1.
- 3-Oxooctadecanoyl-CoA + CoA <=> Acetyl-CoA + Palmitoyl-CoA (n-C16:0CoA) in the cytosol. Acetyl-CoA acyltransferase (hexadecanoyl-CoA), (r), no gene assigned.
- Acetyl-CoA + ATP + Bicarbonate => ADP + H+ + Malonyl-CoA + Phosphate in the cytosol. Acetyl-CoA carboxylase (EC 6.4.1.2), encoded by WP_075079860.1 and WP_075079968.1 and WP_075080940.1 and WP_075081433.1.
- Acyl carrier protein + Malonyl-CoA <=> CoA + Malonyl-[acyl-carrier protein] in the cytosol. Malonyl-CoA-ACP transacylase (EC 2.3.1.86), encoded by WP_075079325.1 or (WP_075077816.1 and WP_075078971.1) or (WP_075077816.1 and WP_075079325.1).
- Acetyl-ACP + H+ + Malonyl-[acyl-carrier protein] => Acyl carrier protein + Acetoacetyl-ACP + CO2 in the cytosol. Beta-ketoacyl-ACP synthase (EC 2.3.1.86), encoded by WP_075077480.1 or WP_075079549.1 or WP_075080336.1 or WP_075080901.1 or (WP_075079604.1 and WP_075080336.1).
- Acyl carrier protein + Acetyl-CoA <=> Acetyl-ACP + CoA in the cytosol. Acetyl-CoA ACP transacylase (EC 2.3.1.86), encoded by WP_075079549.1 or WP_075079604.1 or WP_075080336.1 or WP_075080901.1.
- Acetyl-CoA + H+ + Malonyl-[acyl-carrier protein] => Acetoacetyl-ACP + CO2 + CoA in the cytosol. Beta-ketoacyl-ACP synthase (2) (EC 2.3.1.180), encoded by WP_075079549.1 or WP_075080336.1 or WP_075080901.1 or (WP_075079604.1 and WP_075080336.1).
- Dodecanoyl-ACP (n-C12:0ACP) + 2 H+ + Malonyl-[acyl-carrier protein] + NADPH => (R)-3-Hydroxytetradecanoyl-[acyl-carrier protein] + Acyl carrier protein + CO2 + NADP+ in the cytosol. 3-hydroxy-myristoyl-ACP synthesis, encoded by (WP_075077477.1 and WP_075077480.1) or (WP_075078842.1 and WP_075079604.1 and WP_075080336.1) or (WP_075079604.1 and WP_075080336.1 and WP_075081015.1).
- H+ + Malonyl-[acyl-carrier protein] => Acetyl-ACP + CO2 in the cytosol. Malonyl-ACP decarboxylase (EC 4.1.1.87), encoded by WP_075079549.1 or WP_075080336.1 or WP_075080901.1 or (WP_075079321.1 and WP_075079322.1).
- H2O + 0.02 CDPdiacylglycerol (E coli) => CMP + 2 H+ + 0.02 Phosphatidate (E.coli) in the cytosol. CDP-Diacylglycerol pyrophostatase (Ecoli), no gene assigned.
- CTP + H+ + 0.02 Phosphatidate (E.coli) <=> Diphosphate + 0.02 CDPdiacylglycerol (E coli) in the cytosol. CDP-Diacylglycerol synthetase (Ecoli), encoded by WP_075077556.1.
- Acetoacetyl-CoA + H+ + NADH <=> (S)-3-Hydroxybutanoyl-CoA + NAD+ in the cytosol. 3-hydroxyacyl-CoA dehydrogenase (acetoacetyl-CoA) (EC 1.1.1.35), no gene assigned.
- (S)-3-Hydroxybutanoyl-CoA + NAD+ => Acetoacetyl-CoA + H+ + NADH in the cytosol. 3-hydroxyacyl-CoA dehydrogenase (acetoacetyl-CoA) (EC 1.1.1.35), encoded by WP_075080903.1.
- 3-Oxooctanoyl-CoA + H+ + NADH <=> (S)-3-Hydroxyoctanoyl-CoA + NAD+ in the cytosol. 3-hydroxyacyl-CoA dehydrogenase (3-oxooctanoyl-CoA) (EC 1.1.1.35), no gene assigned.
- (S)-3-Hydroxyoctanoyl-CoA + NAD+ => 3-Oxooctanoyl-CoA + H+ + NADH in the cytosol. 3-hydroxyacyl-CoA dehydrogenase (3-oxooctanoyl-CoA) (EC 1.1.1.35), encoded by WP_075080903.1.
- 3-Oxododecanoyl-CoA + H+ + NADH <=> (S)-3-Hydroxydodecanoyl-CoA + NAD+ in the cytosol. 3-hydroxyacyl-CoA dehydrogenase (3-oxododecanoyl-CoA) (EC 1.1.1.35), no gene assigned.
- (S)-3-Hydroxydodecanoyl-CoA + NAD+ => 3-Oxododecanoyl-CoA + H+ + NADH in the cytosol. 3-hydroxyacyl-CoA dehydrogenase (3-oxododecanoyl-CoA) (EC 1.1.1.35), encoded by WP_075080903.1.
- 3-Oxohexadecanoyl-CoA + H+ + NADH <=> (S)-3-Hydroxyhexadecanoyl-CoA + NAD+ in the cytosol. 3-hydroxyacyl-CoA dehydrogenase (3-oxohexadecanoyl-CoA) (EC 1.1.1.35), no gene assigned.
- (S)-3-Hydroxyhexadecanoyl-CoA + NAD+ => 3-Oxohexadecanoyl-CoA + H+ + NADH in the cytosol. 3-hydroxyacyl-CoA dehydrogenase (3-oxohexadecanoyl-CoA) (EC 1.1.1.35), encoded by WP_075080903.1.